Organism: Malus domestica
Source: MapMan bin assignment (PLAZA 5.0)

Genes assigned to this bin (1):
- MD17G1113600

MapMan bin: Protein translocation > nucleus > nucleocytoplasmic transport > nuclear pore complex (NPC) > outer ring > scaffold nucleoporin (NUP133)
Identifier: 23.5.1.1.1.3
Parent bin: Protein translocation > nucleus > nucleocytoplasmic transport > nuclear pore complex (NPC) > outer ring
